MapMan bin: Multi-process regulation > TOR (Target Of Rapamycin) signalling
Species: Solanum tuberosum
Database: MapMan bin assignment (Mercator4 v7, UniTato)
Identifier: 27.10
Parent bin: Multi-process regulation
Child terms with annotated genes: 27 > 10 > 3 (1); Multi-process regulation > TOR (Target Of Rapamycin) signalling > TOR kinase substrates (8); Multi-process regulation > TOR (Target Of Rapamycin) signalling > TORC complex (4); Multi-process regulation > TOR (Target Of Rapamycin) signalling > regulatory protein *(TCTP1/TCTP2) (2)

27 > 10 > 3 (1):
- Soltu.DM.03G020330

Multi-process regulation > TOR (Target Of Rapamycin) signalling > TOR kinase substrates (8):
Soltu.DM.03G013590, Soltu.DM.10G018530, Soltu.DM.04G028150, Soltu.DM.03G025030, Soltu.DM.03G025020, Soltu.DM.12G000150, Soltu.DM.01G001640, Soltu.DM.06G026340

Multi-process regulation > TOR (Target Of Rapamycin) signalling > TORC complex (4):
- Soltu.DM.01G046160
- Soltu.DM.03G009350
- Soltu.DM.09G009770
- Soltu.DM.10G019130

Multi-process regulation > TOR (Target Of Rapamycin) signalling > regulatory protein *(TCTP1/TCTP2) (2):
- Soltu.DM.01G039490
- Soltu.DM.01G039500
